# Benzoate degradation - Oceanimonas sp. GK1
KEGG pathway oce00362
Organism: Oceanimonas sp. GK1 (Prokaryotes > Bacteria > other Gammaproteobacteria > Oceanimonas)
The steps and any description are KEGG's general ones. This genome's genes are matched to them by orthology.
Class: Metabolism > Xenobiotics biodegradation and metabolism

Catechol ortho-cleavage, catechol => 3-oxoadipate (module M00568, complete in this genome)
1. Catechol => cis,cis-Muconate. Catechol + Oxygen <=> cis,cis-Muconate (R00817, EC 1.13.11.1). Catalysed by catechol 1,2-dioxygenase: GU3_01755.
2. cis,cis-Muconate <=> (S)-5-Oxo-2,5-dihydrofuran-2-acetate (R06989, EC 5.5.1.1). Catalysed by muconate cycloisomerase: GU3_01745.
3. (S)-5-Oxo-2,5-dihydrofuran-2-acetate <=> 2-Oxo-2,3-dihydrofuran-5-acetate (R06990, EC 5.3.3.4). Catalysed by muconolactone D-isomerase: GU3_01750.
4. 2-Oxo-2,3-dihydrofuran-5-acetate => 3-Oxoadipate. 2-Oxo-2,3-dihydrofuran-5-acetate + H2O <=> 3-Oxoadipate (R02991, EC 3.1.1.24). Catalysed by 3-oxoadipate enol-lactonase: GU3_01715; 3-oxoadipate enol-lactonase / 4-carboxymuconolactone decarboxylase: GU3_14330.

Further reactions
  Cyclohexane-1-carboxylate => trans-4-Hydroxycyclohexanecarboxylate. Cyclohexane-1-carboxylate + 2 Reduced ferredoxin + Oxygen + 2 H+ <=> trans-4-Hydroxycyclohexanecarboxylate + 2 Oxidized ferredoxin + H2O (R13327, EC 1.14.15.40). Catalysed by ferredoxin, 2Fe-2S: GU3_06560.
  2-Hydroxymuconate <=> gamma-Oxalocrotonate (R03966, EC 5.3.2.6). Catalysed by 4-oxalocrotonate tautomerase: GU3_00820.
  3-Oxoadipyl-CoA => Succinyl-CoA + Acetyl-CoA. Succinyl-CoA + Acetyl-CoA <=> CoA + 3-Oxoadipyl-CoA (R00829, EC 2.3.1.16, 2.3.1.174). Catalysed by acetyl-CoA acyltransferase: fadA (GU3_01850), fadI (GU3_11630); 3-oxoadipyl-CoA thiolase: GU3_01720.
  3,4-Dihydroxybenzoate => 3-Carboxy-cis,cis-muconate. 3,4-Dihydroxybenzoate + Oxygen <=> 3-Carboxy-cis,cis-muconate (R01631, EC 1.13.11.3). Catalysed by protocatechuate 3,4-dioxygenase, alpha subunit: GU3_14340; protocatechuate 3,4-dioxygenase, beta subunit: GU3_14335.
  3-Carboxy-cis,cis-muconate => 2-Carboxy-2,5-dihydro-5-oxofuran-2-acetate. 2-Carboxy-2,5-dihydro-5-oxofuran-2-acetate <=> 3-Carboxy-cis,cis-muconate (R03307, EC 5.5.1.2). Catalysed by 3-carboxy-cis,cis-muconate cycloisomerase: GU3_14345.
  2-Carboxy-2,5-dihydro-5-oxofuran-2-acetate <=> 2-Oxo-2,3-dihydrofuran-5-acetate. 2-Carboxy-2,5-dihydro-5-oxofuran-2-acetate <=> 2-Oxo-2,3-dihydrofuran-5-acetate + CO2 (R03470, EC 4.1.1.44). Catalysed by 3-oxoadipate enol-lactonase / 4-carboxymuconolactone decarboxylase: GU3_14330.
  4-Hydroxybenzoate <=> 3,4-Dihydroxybenzoate. 4-Hydroxybenzoate + Oxygen + NADPH + H+ <=> 3,4-Dihydroxybenzoate + NADP+ + H2O (R01298, EC 1.14.13.2). Catalysed by p-hydroxybenzoate 3-monooxygenase: GU3_14365.
  3-Hydroxypimeloyl-CoA => 3-Oxopimeloyl-CoA. 3-Hydroxypimeloyl-CoA + NAD+ <=> 3-Oxopimeloyl-CoA + NADH + H+ (R05305, EC 1.1.1.35). Catalysed by 3-hydroxyacyl-CoA dehydrogenase / enoyl-CoA hydratase / 3-hydroxybutyryl-CoA epimerase: fadJ (GU3_11625); 3-hydroxyacyl-CoA dehydrogenase / enoyl-CoA hydratase / 3-hydroxybutyryl-CoA epimerase / enoyl-CoA isomerase: fadB (GU3_01845).
  3-Oxopimeloyl-CoA => Glutaryl-CoA. 3-Oxopimeloyl-CoA + CoA <=> Glutaryl-CoA + Acetyl-CoA (R05586, EC 2.3.1.16). Catalysed by acetyl-CoA acyltransferase: fadA, fadI.
  Crotonoyl-CoA => (S)-3-Hydroxybutanoyl-CoA. (S)-3-Hydroxybutanoyl-CoA <=> Crotonoyl-CoA + H2O (R03026, EC 4.2.1.17). Catalysed by 3-hydroxyacyl-CoA dehydrogenase / enoyl-CoA hydratase / 3-hydroxybutyryl-CoA epimerase: fadJ; 3-hydroxyacyl-CoA dehydrogenase / enoyl-CoA hydratase / 3-hydroxybutyryl-CoA epimerase / enoyl-CoA isomerase: fadB.
  Acetoacetyl-CoA => Acetyl-CoA. 2 Acetyl-CoA <=> CoA + Acetoacetyl-CoA (R00238, EC 2.3.1.16, 2.3.1.9). Catalysed by acetyl-CoA C-acetyltransferase: GU3_11250, GU3_15200; acetyl-CoA acyltransferase: fadA, fadI.
  Glutaconyl-1-CoA => Crotonoyl-CoA. Glutaconyl-1-CoA <=> Crotonoyl-CoA + CO2 (R03028, EC 1.3.8.6, 7.2.4.5). Catalysed by carboxybiotin decarboxylase: GU3_15045.
  3-Hydroxybenzoate => 2,5-Dihydroxybenzoate. 3-Hydroxybenzoate + Oxygen + NADH + H+ <=> 2,5-Dihydroxybenzoate + NAD+ + H2O (R02589, EC 1.14.13.24). Catalysed by 3-hydroxybenzoate 6-monooxygenase: GU3_03005.
  Benzoate => (1R,6S)-1,6-Dihydroxycyclohexa-2,4-diene-1-carboxylate. Benzoate + NADH + H+ + Oxygen <=> (1R,6S)-1,6-Dihydroxycyclohexa-2,4-diene-1-carboxylate + NAD+ (R05621, EC 1.14.12.10). Catalysed by benzoate/toluate 1,2-dioxygenase subunit alpha: GU3_01760; benzoate/toluate 1,2-dioxygenase subunit beta: GU3_01765; benzoate/toluate 1,2-dioxygenase reductase component: GU3_01770.
  (1R,6S)-1,6-Dihydroxycyclohexa-2,4-diene-1-carboxylate => Catechol. (1R,6S)-1,6-Dihydroxycyclohexa-2,4-diene-1-carboxylate + NAD+ <=> Catechol + NADH + CO2 + H+ (R00813, EC 1.3.1.25). Catalysed by dihydroxycyclohexadiene carboxylate dehydrogenase: GU3_01775.
  Benzoate => (1R,6S)-1,6-Dihydroxycyclohexa-2,4-diene-1-carboxylate. Benzoate + NADPH + H+ + Oxygen <=> (1R,6S)-1,6-Dihydroxycyclohexa-2,4-diene-1-carboxylate + NADP+ (R05622, EC 1.14.12.10). Catalysed by benzoate/toluate 1,2-dioxygenase subunit alpha: GU3_01760; benzoate/toluate 1,2-dioxygenase subunit beta: GU3_01765; benzoate/toluate 1,2-dioxygenase reductase component: GU3_01770.

Compounds on the reference map, across all species
Pyruvate; Acetyl-CoA; Oxaloacetate; Acetaldehyde; Catechol; Succinyl-CoA; Phenol; 4-Hydroxybenzoate; Benzoate; 2,3-Dihydroxybenzoate; 3,4-Dihydroxybenzoate; Acetoacetyl-CoA; Benzoyl-CoA; Glutaryl-CoA; Hydroquinone; 3-Hydroxybenzoate; 2-Hydroxy-2,4-pentadienoate; 2,5-Dihydroxybenzoate; 2-Hydroxymuconate semialdehyde; 3-Oxoadipate; Crotonoyl-CoA; Pimeloyl-CoA; (S)-3-Hydroxybutanoyl-CoA; 3-Carboxy-cis,cis-muconate; 2-Carboxy-2,5-dihydro-5-oxofuran-2-acetate; Benzene; Resorcinol; 2-Maleylacetate; 3-Oxoadipyl-CoA; Glutaconyl-1-CoA; cis,cis-Muconate; 2-Hydroxymuconate; 4-Methoxybenzoate; Benzene-1,2,4-triol; 4-Hydroxybenzoyl-CoA; gamma-Oxalocrotonate; 2-Oxo-2,3-dihydrofuran-5-acetate; 4-Hydroxy-2-oxopentanoate; 2-Pyrone-4,6-dicarboxylate; 3-Hydroxy-cis,cis-muconate; 4-Oxocyclohexanecarboxylate; cis-1,2-Dihydrobenzene-1,2-diol; 4-Carboxy-4-hydroxy-2-oxoadipate; (1E,3E)-4-Hydroxybuta-1,3-diene-1,2,4-tricarboxylate; trans-4-Hydroxycyclohexanecarboxylate; (1E)-4-Oxobut-1-ene-1,2,4-tricarboxylate; 3-Carboxy-2-hydroxymuconate semialdehyde; 4-Carboxy-2-hydroxymuconate semialdehyde; 3-Carboxy-2,5-dihydro-5-oxofuran-2-acetate; 2-Hydroxy-2-hydropyrone-4,6-dicarboxylate; Parapyruvate; 4-Methylene-2-oxoglutarate; (1R,6S)-1,6-Dihydroxycyclohexa-2,4-diene-1-carboxylate; Cyclohexa-1,5-diene-1-carbonyl-CoA; 2-Aminobenzenesulfonate; 3-Sulfocatechol; 3-Hydroxypimeloyl-CoA; 3-Oxopimeloyl-CoA; 6-Carboxyhex-2-enoyl-CoA; 6-Hydroxycyclohex-1-ene-1-carbonyl-CoA; Cyclohexa-2,5-diene-1-carbonyl-CoA; Cyclohexa-1,4-diene-1-carbonyl-CoA; Cyclohex-1-ene-1-carbonyl-CoA; 2-Hydroxycyclohexane-1-carbonyl-CoA; 2-Oxocyclohexane-1-carbonyl-CoA; 6-Oxocyclohex-1-ene-1-carbonyl-CoA; Cyclohexane-1-carboxylate; Cyclohexane-1-carbonyl-CoA; 5-Carboxy-2-pentenoyl-CoA; (S)-5-Oxo-2,5-dihydrofuran-2-acetate; 3,4-Didehydroadipyl-CoA; 3,4-Didehydroadipyl-CoA semialdehyde; 2,3-Epoxy-2,3-dihydrobenzoyl-CoA; 2,6-Dihydroxybenzoate; cis-4-Hydroxycyclohexane-1-carboxylate; 4-Oxocyclohex-2-ene-1-carboxylate; 4-Oxocyclohex-2,5-dienecarboxylate

Modules complete in this genome
  Benzoate degradation, benzoate => catechol / methylbenzoate => methylcatechol (M00551)
  Catechol ortho-cleavage, catechol => 3-oxoadipate (M00568)

Related pathways
  Glycolysis / Gluconeogenesis; Citrate cycle (TCA cycle); Tyrosine metabolism; Phenylalanine metabolism; Chlorocyclohexane and chlorobenzene degradation; Aminobenzoate degradation; Folate biosynthesis
